L-methionine biosynthesis via de novo pathway in Paenibacillus baekrokdamisoli

Class: Amino-acid biosynthesis. Proteins placed by automatic annotation (unreviewed entries).

Sub-pathway: L-homoserine from L-aspartate
Step 1 of 3: aspartate kinase (EC 2.7.2.4). Genes: lysC (Back11_24710, A0A3G9IRU3), Back11_21600 (A0A3G9IXC8)
  L-aspartate + ATP = 4-phospho-L-aspartate + ADP [RHEA:23776]
Step 2 of 3: aspartate-semialdehyde dehydrogenase (EC 1.2.1.11). Genes: asd (Back11_21610, A0A3G9IR06)
  L-aspartate 4-semialdehyde + phosphate + NADP(+) = 4-phospho-L-aspartate + NADPH + H(+) [RHEA:24284]
Step 3 of 3: homoserine dehydrogenase (EC 1.1.1.3). Genes: thrA (Back11_01120, A0A3G9IIG6), hom (Back11_06130, A0A3G9J682)
  L-homoserine + NADP(+) = L-aspartate 4-semialdehyde + NADPH + H(+) [RHEA:15761]

Sub-pathway: L-methionine from L-homocysteine (MetE route)
Step 1 of 1: 5-methyltetrahydropteroyltriglutamate--homocysteine S-methyltransferase (EC 2.1.1.14). Genes: metE (Back11_08860, A0A3G9J102)
  5-methyltetrahydropteroyltri-L-glutamate + L-homocysteine = tetrahydropteroyltri-L-glutamate + L-methionine [RHEA:21196]

Sub-pathway: L-methionine from L-homocysteine (MetH route)
Step 1 of 1: methionine synthase (EC 2.1.1.13). Genes: metH (Back11_12340, A0A3G9JA72)
  (6S)-5-methyl-5,6,7,8-tetrahydrofolate + L-homocysteine = (6S)-5,6,7,8-tetrahydrofolate + L-methionine [RHEA:11172]

Sub-pathway: O-acetyl-L-homoserine from L-homoserine
Step 1 of 1: homoserine O-acetyltransferase (EC 2.3.1.31). Genes: metAA (Back11_29620, A0A3G9IRX7)
  L-homoserine + acetyl-CoA = O-acetyl-L-homoserine + CoA [RHEA:13701]
